hypusine biosynthesis

Organism: Hordeum vulgare subsp. vulgare
Source: BarleyCyc enzyme list, placed on PMN pathways by enzyme name (computationally predicted pathway/genome database)

Identifier: PWY-5905
Pathway class: Modification of Amino Acid Within Proteins
Evidence in the reference record: computational

Summary (from the reference record of this pathway):
The eucaryotic translation initiation factor 5A (elF-5A) present in all eucaryotic cells undergo post translational modification to become activate, which then participates in the initiation of protein synthesis. The elF-5A modification involves the addition of a butylamine residue derived from spermidine to a highly conserved lysine in the elF-5A [PMID 11278418]. This results in the formation of an unusual amino acid called hypusine and yields the activated elF-5A. The biosynthesis of hypusine occurs exclusively in this protein by two enzymatic steps, the first being deoxyhypusine synthase and the second being deoxyhypusine hydroxylase [PMID 10542236]. The biosynthesis of hypusine involves two enzymatic steps, the first of these enzymes have been isolated and characterized from several plants and homologue's for the second have been identified in Arabidopsis and Oryza genome sequence, though their isolation has not been done yet. In tomato, the finding that there is an increase in the abundance of DHS mRNA as well as elf5A mRNA senescing flowers and fruits as well as environmentally stressed leaves indicates that this enzyme plays a role in programmed cell death [PMID 11278418]. The antisense suppression of deoxyhypusine synthase in tomato dealys fruit softening and alters growth and development [PMID 15951486]. The biosynthesis of hypusine is found in eukaryotes and the DHS and DOHH enzymes are highly conserved indicating that the fundamental cellular function of elF5A is maintained in mammalian cell proliferation. The strict substrate specificity for hypusine modification provides a window for drug targeting of the enzymes involved in biosynthesis particularly in aberrant cell proliferation [PMID 17476569].

Reactions in order:
1. spermidine + NAD+ => (E)-(4-aminobutylidene)(3-aminopropyl)amine + NADH + H+ (RXN-13414)
   enzyme: deoxyhypusine synthase, encoded by HORVU.MOREX.r3.5HG0509360
2. (E)-(4-aminobutylidene)(3-aminopropyl)amine + a [deoxyhypusine synthase]-L-lysine => a [deoxyhypusine synthase]-N-(4-aminobutylidene)-lysine + propane-1,3-diamine (RXN-13415)
   enzyme: deoxyhypusine synthase, encoded by HORVU.MOREX.r3.5HG0509360
3. a [deoxyhypusine synthase]-N-(4-aminobutylidene)-lysine + an [eIF5A-precursor]-lysine => an [eIF5A-precursor]-N-(4-aminobutylidene)-lysine + a [deoxyhypusine synthase]-L-lysine + H+ (RXN-13416)
   enzyme: deoxyhypusine synthase, encoded by HORVU.MOREX.r3.5HG0509360
4. an [eIF5A-precursor]-N-(4-aminobutylidene)-lysine + NADH + H+ => an [eIF5A-precursor]-deoxyhypusine + NAD+ (RXN-13417)
   enzyme: deoxyhypusine synthase, encoded by HORVU.MOREX.r3.5HG0509360
5. an [eIF5A-precursor]-deoxyhypusine + dioxygen + a reduced two electron carrier => an [eIF5A]-hypusine + H2O + an oxidized electron carrier (EC 1.14.99.29; DEOXYHYPUSINE-MONOOXYGENASE-RXN)
   enzyme: deoxyhypusine hydroxylase, encoded by HORVU.MOREX.r3.6HG0630500

Genes (2): HORVU.MOREX.r3.5HG0509360, HORVU.MOREX.r3.6HG0630500
